Glycine, serine and threonine metabolism in Nitratireductor basaltis RR3 28
Subsystem of EMBL GEMs Nitratireductor basaltis RR3 28, a genome-scale metabolic model of Nitratireductor basaltis RR3 28. It holds 5 reactions and 3 genes.
The model file names no subsystems; reactions are grouped by the subsystem or pathway that their identifiers have in BiGG, VMH, KEGG or MetaCyc, so a group may be only a fragment of its pathway.

1. Betaine-aldehyde dehydrogenase (BETALDHx), EC 1.2.1.8
   Betaine aldehyde + H2O + Nicotinamide adenine dinucleotide → Glycine betaine + 2 H+ + Nicotinamide adenine dinucleotide - reduced  (cytosol)
   Genes: WP_075996937.1 or WP_075997638.1

2. Betaine-homocysteine S-methyltransferase (BHMT), EC 2.1.1.5
   Glycine betaine + L-Homocysteine → L-Methionine + N,N-Dimethylglycine  (cytosol)

3. DMGDH
   Flavin adenine dinucleotide oxidized + H2O + N,N-Dimethylglycine ⇌ Flavin adenine dinucleotide reduced + Formaldehyde + Sarcosine  (cytosol)

4. Glycine-cleavage complex (GCCa), EC 1.4.4.2
   Glycine + H+ + Lipoylprotein → CO2 + S Aminomethyldihydrolipoylprotein  (cytosol)

5. SER AL (SER_AL), EC 4.3.1.19
   L-Serine → H+ + Pyruvate + Ammonia  (cytosol)
   Genes: WP_075996804.1